MapMan bin: Protein modification > phosphorylation > TKL protein kinase superfamily > protein kinase (LRR-IX)
Species: Lactuca sativa
Database: MapMan bin assignment (PLAZA 5.0)
Identifier: 18.4.1.9
Parent bin: Protein modification > phosphorylation > TKL protein kinase superfamily

Genes assigned to this bin (6):
Lsat_1_v5_gn_1_70280, Lsat_1_v5_gn_2_46981, Lsat_1_v5_gn_2_54440, Lsat_1_v5_gn_2_65701, Lsat_1_v5_gn_3_104620, Lsat_1_v5_gn_4_23100
